A KEGG organism pathway
Organism: Streptomyces parvulus (Prokaryotes > Bacteria > Actinomycetota > Streptomyces)
The steps and any description are KEGG's general ones. This genome's genes are matched to them by orthology.

## Genes
- Spa2297_09670: N-acetylmuramoyl-L-alanine amidase [K01448; EC 3.5.1.28]
- Spa2297_16685: cyclophilin [K03767; EC 5.2.1.8]

This pathway is Cationic antimicrobial peptide (CAMP) resistance - Streptomyces parvulus.
KEGG pathway spav01503
Class: Human Diseases > Drug resistance: antimicrobial
